Protein biosynthesis > ribosome biogenesis > small ribosomal subunit (SSU) > SSU processome > pre-40S ribosomal subunit nuclear export > protein kinase (RIO2)
Avicennia marina, MapMan bin assignment (PLAZA 5.0)

Identifier: 17.1.3.2.2.3
Parent bin: Protein biosynthesis > ribosome biogenesis > small ribosomal subunit (SSU) > SSU processome > pre-40S ribosomal subunit nuclear export

Genes assigned to this bin (1):
- MSTRG.22059
